UDP-N-acetyl-alpha-D-glucosamine biosynthesis in Thermogemmatispora aurantia

Class: Nucleotide-sugar biosynthesis. Proteins placed by automatic annotation (unreviewed entries).

Sub-pathway: UDP-N-acetyl-alpha-D-glucosamine from N-acetyl-alpha-D-glucosamine 1-phosphate
Step 1 of 1: UDP-N-acetylglucosamine diphosphorylase (EC 2.7.7.23); glucosamine-1-phosphate N-acetyltransferase (EC 2.3.1.157). Genes: glmU (KTAU_16770, A0A5J4K8L4)
  N-acetyl-alpha-D-glucosamine 1-phosphate + UTP + H(+) = UDP-N-acetyl-alpha-D-glucosamine + diphosphate [RHEA:13509]
  alpha-D-glucosamine 1-phosphate + acetyl-CoA = N-acetyl-alpha-D-glucosamine 1-phosphate + CoA + H(+) [RHEA:13725]
